# Secondary metabolism > terpenoids > carotenoid biosynthesis > xanthophylls > carotenoid hydroxylase activities > carotenoid beta-ring hydroxylase (BCH)

Organism: Digitaria exilis
Source: MapMan bin assignment (PLAZA 5.0)

Genes assigned to this bin (4):
Dexi9B01G0048030 Dexi7A01G0016450 Dexi7B01G0017040 Dexi9A01G0048600

Identifier: 9.1.6.2.1.1
Parent bin: Secondary metabolism > terpenoids > carotenoid biosynthesis > xanthophylls > carotenoid hydroxylase activities
